Organism: Mus musculus (translated from human by orthology)
Evidence: text mining, prediction, high-throughput screens or automatic expansion of pathway diagrams; not curated as such by hand

Text-mined or predicted regulation:
Cckbr (Gastrin/cholecystokinin type B receptor) acts on [this gene product] [REACH, Sparser; PMID 17962809]
Pax6 (Paired box protein Pax-6) induces transcription of [this gene product] [ExTRI; PMID 19223471, 20592023, 24047795]
Maf (Transcription factor Maf) induces transcription of [this gene product] [ExTRI; PMID 19223471, 20592023]
Thra (Thyroid hormone receptor alpha) induces transcription of [this gene product] [ExTRI; PMID 10965896, 15585599]
Mafb (Transcription factor MafB) induces transcription of [this gene product] [ExTRI; PMID 20592023]
Neurod1 (Neurogenic differentiation factor 1) induces transcription of [this gene product] [ExTRI; PMID 19223471]
Pitx2 (Pituitary homeobox 2) induces transcription of [this gene product] [ExTRI; PMID 20622168]
Spi1 (Transcription factor PU.1) induces transcription of [this gene product] [ExTRI; PMID 20025940]
Transcription factors without a cited paper, each regulates transcription of [this gene product]: Cebpa, Ctcf, E2f4, Esr1, Foxa1, Gata3, Hnf4a, Stat1, Tfap2c, Vdr [PAZAR, DoRothEA confidence D]; Ep300 [ENCODE-distal]

Target: Pkd2
Identifier: O35245
Protein name: Polycystin-2